# Cytoskeleton organisation > microtubular network > microtubule Tubulin heterodimer formation > Augmin gamma-Tubulin Ring Complex recruiting complex > component AUG6

Organism: Zea mays
Source: MapMan bin assignment (MapMan store resource 537)

Genes assigned to this bin (2):
- LOC100278461 (uncharacterized LOC100278461)
- Zm00001d015693

Identifier: 20.1.2.2.6
Parent bin: Cytoskeleton organisation > microtubular network > microtubule Tubulin heterodimer formation > Augmin gamma-Tubulin Ring Complex recruiting complex
